Organism: Sinorhizobium medicae WSM419. Proteins placed by automatic annotation (unreviewed entries).

Sub-pathway: N-formimidoyl-L-glutamate from L-histidine
Step 1 of 3: histidine ammonia-lyase (EC 4.3.1.3). Genes: hutH (Smed_4658, A6UIH5)
  L-histidine = trans-urocanate + NH4(+) [RHEA:21232]
Step 2 of 3: urocanate hydratase (EC 4.2.1.49). Genes: hutU (Smed_4656, A6UIH3)
  4-imidazolone-5-propanoate = trans-urocanate + H2O [RHEA:13101]
Step 3 of 3: imidazolonepropionase (EC 3.5.2.7). Genes: hutI (Smed_4659, A6UIH6)
  4-imidazolone-5-propanoate + H2O = N-formimidoyl-L-glutamate [RHEA:23660]

Pathway: L-histidine degradation into L-glutamate (amino-acid degradation) in Sinorhizobium medicae WSM419.
